L-leucine degradation in Nothocercus nigrocapillus

Class: Amino-acid degradation. Proteins placed by automatic annotation (unreviewed entries).

Sub-pathway: (S)-3-hydroxy-3-methylglutaryl-CoA from 3-isovaleryl-CoA
Step 2 of 3: methylcrotonoyl-CoA carboxylase (EC 6.4.1.4). Genes: Mccc2_0 (NOTNIG_R05065, A0A851T4L6), Mccc2_1 (NOTNIG_R12093, A0A851TA84)
  3-methylbut-2-enoyl-CoA + hydrogencarbonate + ATP = 3-methyl-(2E)-glutaconyl-CoA + ADP + phosphate + H(+) [RHEA:13589]
